Tyrosine metabolism - Streptococcus orisratti subsp. futianensis FT1-55
KEGG pathway sori00350
Organism: Streptococcus orisratti subsp. futianensis FT1-55
Genes are placed on KEGG's reference pathway by orthology. The organism may not use every step.
Only part of this genome's gene assignments is listed here.
Class: Metabolism > Amino acid metabolism

[Reactions]
  3,4-Dihydroxyphenylethyleneglycol <=> 3,4-Dihydroxymandelaldehyde. 3,4-Dihydroxyphenylethyleneglycol + NAD+ <=> 3,4-Dihydroxymandelaldehyde + NADH + H+ (R04880, EC 1.1.1.1). Catalysed by acetaldehyde dehydrogenase / alcohol dehydrogenase: adhE (ACOX92_08150).
